Cell wall organisation > pectin > modification and degradation > polygalacturonase activities > polygalacturonase (PGX1)
Solanum lycopersicum, MapMan bin assignment (PLAZA 5.0)

Identifier: 21.3.5.1.3
Parent bin: Cell wall organisation > pectin > modification and degradation > polygalacturonase activities

Genes assigned to this bin (1):
- Solyc05g005040.4
